Protein homeostasis > proteolysis > metallopeptidase activities > M3-class metalloprotease
Lonicera japonica, MapMan bin assignment (PLAZA 5.0)

Identifier: 19.4.5.1
Parent bin: Protein homeostasis > proteolysis > metallopeptidase activities

Genes assigned to this bin (4):
Lj2C429T16, Lj4A176T36, Lj6C820G6, Lj8C39T8
